L-homocysteine biosynthesis in Corynebacterium halotolerans YIM 70093 = DSM 44683

Class: Amino-acid biosynthesis. Proteins placed by automatic annotation (unreviewed entries).

Sub-pathway: L-homocysteine from S-adenosyl-L-homocysteine
Step 1 of 1: adenosylhomocysteinase (EC 3.13.2.1). Genes: ahcY (A605_03710, M1NK12)
  S-adenosyl-L-homocysteine + H2O = L-homocysteine + adenosine [RHEA:21708]
